Organism: Pandoraea captiosa. Proteins placed by automatic annotation (unreviewed entries).

Member: 3-carboxyethylcatechol 2,3-dioxygenase (EC 1.13.11.16). Genes: mhpB (PCA31118_04293, A0A5E5AGC9)
  (2E)-3-(2,3-dihydroxyphenyl)prop-2-enoate + O2 = (2Z,4E,7E)-2-hydroxy-6-oxonona-2,4,7-trienedioate + H(+) [RHEA:25054]
  3-(2,3-dihydroxyphenyl)propanoate + O2 = (2Z,4E)-2-hydroxy-6-oxonona-2,4-dienedioate + H(+) [RHEA:23840]
Member: 3-(3-hydroxy-phenyl)propanoic acid hydroxylase (EC 1.14.13.127). Genes: mhpA (PCA31118_04294, A0A5E5AGP4)
  (2E)-3-(3-hydroxyphenyl)prop-2-enoate + NADH + O2 + H(+) = (2E)-3-(2,3-dihydroxyphenyl)prop-2-enoate + NAD(+) + H2O [RHEA:27846]
  3-(3-hydroxyphenyl)propanoate + NADH + O2 + H(+) = 3-(2,3-dihydroxyphenyl)propanoate + NAD(+) + H2O [RHEA:24785]
Member: 2-hydroxy-6-oxonona-2,4-dienedioate hydrolase (EC 3.7.1.14). Genes: mhpC (PCA31118_04290, A0A5E5AIR8)
  (2Z,4E,7E)-2-hydroxy-6-oxonona-2,4,7-trienedioate + H2O = (2Z)-2-hydroxypenta-2,4-dienoate + fumarate + H(+) [RHEA:34191]
  (2Z,4E)-2-hydroxy-6-oxonona-2,4-dienedioate + H2O = (2Z)-2-hydroxypenta-2,4-dienoate + succinate + H(+) [RHEA:34187]

Pathway: 3-phenylpropanoate degradation (aromatic compound metabolism) in Pandoraea captiosa.
